Amino acid metabolism > aspartate group amino acid biosynthesis > aspartate-derived amino acids > lysine > hydroxy-tetrahydrodihydrodipicolinate reductase
Zea mays, MapMan bin assignment (MapMan store resource 537)

Identifier: 4.2.2.3.2
Parent bin: Amino acid metabolism > aspartate group amino acid biosynthesis > aspartate-derived amino acids > lysine

Genes assigned to this bin (2):
- LOC100194039 (4-hydroxy-tetrahydrodipicolinate reductase 2 chloroplastic)
- LOC100272879 (4-hydroxy-tetrahydrodipicolinate reductase 2 chloroplastic)
